Cell cycle organisation > DNA replication > telomere replication > telomere integrity maintenance complex > component TEN1
Arabidopsis thaliana, MapMan bin assignment (PLAZA 5.0)

Identifier: 13.2.5.2.2
Parent bin: Cell cycle organisation > DNA replication > telomere replication > telomere integrity maintenance complex

Genes assigned to this bin (1):
- MDO1 (telomere-capping, CST complex subunit)
